MapMan bin: Amino acid metabolism > glutamate group amino acid biosynthesis > glutamate-derived amino acids > gamma-aminobutyrate (GABA) > glutamate decarboxylase (GAD)
Species: Oryza sativa Japonica Group
Database: MapMan bin assignment (MapMan store resource 541)
Identifier: 4.1.1.3.1
Parent bin: Amino acid metabolism > glutamate group amino acid biosynthesis > glutamate-derived amino acids > gamma-aminobutyrate (GABA)

Genes assigned to this bin (5):
LOC4332184 LOC4333932 LOC4335973 LOC4335977 LOC4345787
